Selenocompound metabolism - Methanosarcina flavescens
KEGG pathway mfz00450
Organism: Methanosarcina flavescens (Prokaryotes > Archaea > Methanobacteriota > Methanosarcina)
Genes are placed on KEGG's reference pathway by orthology. The organism may not use every step.
Class: Metabolism > Metabolism of other amino acids

Reactions:
L-Selenocysteine => L-Alanine + Hydrogen selenide. L-Selenocysteine + Reduced acceptor <=> Hydrogen selenide + L-Alanine + Acceptor (R03599, EC 4.4.1.16). Catalysed by cysteine desulfurase / selenocysteine lyase: AOB57_000805, AOB57_009555.
Selenohomocysteine => L-Selenomethionine. Selenohomocysteine + 5-Methyltetrahydropteroyltri-L-glutamate <=> L-Selenomethionine + Tetrahydropteroyltri-L-glutamate (R09365, EC 2.1.1.14). Catalysed by 5-methyltetrahydropteroyltriglutamate--homocysteine methyltransferase: AOB57_008540, AOB57_008545.
L-Selenomethionine => Selenomethionyl-tRNA(Met). ATP + L-Selenomethionine + tRNA(Met) <=> AMP + Diphosphate + Selenomethionyl-tRNA(Met) (R04773, EC 6.1.1.10). Catalysed by methionyl-tRNA synthetase: AOB57_006520.
Selenite => Hydrogen selenide. Hydrogen selenide + 3 NADP+ + 3 H2O <=> Selenite + 3 NADPH + 5 H+ (R03596, EC 1.8.1.9). Catalysed by thioredoxin reductase (NADPH): trxB (AOB57_012240).
Methylselenic acid => Methaneselenol. 2 NADPH + 2 H+ + Methylselenic acid <=> 2 NADP+ + 2 H2O + Methaneselenol (R09372, EC 1.8.1.9). Catalysed by thioredoxin reductase (NADPH): trxB.
